A KEGG organism pathway
Organism: Pantoea vagans C9-1 (Prokaryotes > Bacteria > Enterobacteria > Pantoea)
The steps and any description are KEGG's general ones. This genome's genes are matched to them by orthology.

Reaction sequence 1:
1. Acetyl-CoA <=> Acetyl phosphate. Acetyl-CoA + Orthophosphate <=> CoA + Acetyl phosphate (R00230, EC 2.3.1.8). Catalysed by phosphate acetyltransferase: pta (Pvag_2114).
2. Acetyl phosphate <=> Acetate. ATP + Acetate <=> ADP + Acetyl phosphate (R00315, EC 2.7.2.1). Catalysed by acetate kinase: ackA (Pvag_2113).

Further reactions:
Taurine => 5-L-Glutamyl-taurine. (5-L-Glutamyl)-peptide + Taurine <=> Peptide + 5-L-Glutamyl-taurine (R01687, EC 2.3.2.2). Catalysed by gamma-glutamyltranspeptidase / glutathione hydrolase: ggt3 (Pvag_2995), ggtA (Pvag_3340).
Taurine => Aminoacetaldehyde + Sulfite. Taurine + 2-Oxoglutarate + Oxygen <=> Sulfite + Aminoacetaldehyde + Succinate + CO2 (R05320, EC 1.14.11.17). Catalysed by taurine dioxygenase: tauD (Pvag_2910).

Compounds on the reference map, across all species:
Pyruvate; Acetyl-CoA; L-Glutamate; 2-Oxoglutarate; Acetate; L-Alanine; Acetaldehyde; Sulfite; L-Cysteine; Acetyl phosphate; Taurine; L-Cysteate; Hypotaurine; Sulfoacetaldehyde; 3-Sulfino-L-alanine; Cysteamine; Taurocyamine; N-Phosphotaurocyamine; Taurocholate; 2-Hydroxyethanesulfonate; 5-L-Glutamyl-taurine; Aminoacetaldehyde; Sulfoacetate; Sulfoacetyl-CoA

Name of this pathway: Taurine and hypotaurine metabolism - Pantoea vagans C9-1
KEGG pathway pva00430
Class: Metabolism > Metabolism of other amino acids

Modules complete in this genome:
Phosphate acetyltransferase-acetate kinase pathway, acetyl-CoA => acetate (M00579)

Related pathways:
Cysteine and methionine metabolism; Cyanoamino acid metabolism; Glutathione metabolism; Pyruvate metabolism; Sulfur metabolism
